Pathway: Naphthalene degradation - Kocuria rhizophila
KEGG pathway krh00626
Organism: Kocuria rhizophila (Prokaryotes > Bacteria > Actinomycetota > Kocuria)
The steps and any description are KEGG's general ones. This genome's genes are matched to them by orthology.
Class: Metabolism > Xenobiotics biodegradation and metabolism

Reactions:
- 1-Hydroxymethylnaphthalene => 1-Naphthaldehyde. 1-Hydroxymethylnaphthalene + NAD+ <=> 1-Naphthaldehyde + NADH + H+ (R06917, EC 1.1.1.1). Catalysed by alcohol dehydrogenase, propanol-preferring: KRH_02680, adh (KRH_07610).
- (2-Naphthyl)methanol => 2-Naphthaldehyde. (2-Naphthyl)methanol + NAD+ <=> 2-Naphthaldehyde + NADH + H+ (R06927, EC 1.1.1.1). Catalysed by alcohol dehydrogenase, propanol-preferring: KRH_02680, adh.
